Glycerolipid metabolism - Microcella daejeonensis
KEGG pathway mdb00561
Organism: Microcella daejeonensis (Prokaryotes > Bacteria > Actinomycetota > Microcella)
Projected from a reference pathway through KEGG orthologs, so not all of it need apply to this organism.
Class: Metabolism > Lipid metabolism

Reactions:
1-Acyl-sn-glycerol 3-phosphate => Phosphatidate. Phosphatidate + CoA <=> 1-Acyl-sn-glycerol 3-phosphate + Acyl-CoA (R02241, EC 2.3.1.51). Catalysed by 1-acyl-sn-glycerol-3-phosphate acyltransferase: OVN18_03840, OVN18_12700.
sn-Glycerol 3-phosphate => Glycerol. sn-Glycerol 3-phosphate + H2O <=> Glycerol + Orthophosphate (R00841, EC 3.1.3.21). Catalysed by glycerol-1-phosphatase: OVN18_00200.
Glycerol => sn-Glycerol 3-phosphate. ATP + Glycerol <=> ADP + sn-Glycerol 3-phosphate (R00847, EC 2.7.1.30). Catalysed by glycerol kinase: glpK (OVN18_02615).
1,2-Diacyl-sn-glycerol => Phosphatidate. ATP + 1,2-Diacyl-sn-glycerol <=> ADP + Phosphatidate (R02240, EC 2.7.1.107). Catalysed by diacylglycerol kinase (ATP): OVN18_01470.
Digalactosyl-diacylglycerol => 1,2-Diacyl-3-beta-D-galactosyl-sn-glycerol. Digalactosyl-diacylglycerol + H2O <=> 1,2-Diacyl-3-beta-D-galactosyl-sn-glycerol + D-Galactose (R04470, EC 3.2.1.22). Catalysed by alpha-galactosidase: OVN18_12165.
Glycerone => Glycerone phosphate. Phosphoenolpyruvate + Glycerone <=> Pyruvate + Glycerone phosphate (R01012, EC 2.7.1.121). Catalysed by phosphoenolpyruvate---glycerone phosphotransferase subunit DhaK: dhaK (OVN18_06920); phosphoenolpyruvate---glycerone phosphotransferase subunit DhaL: dhaL (OVN18_06925).
D-Glyceraldehyde <=> D-Glycerate. D-Glyceraldehyde + NAD+ + H2O <=> D-Glycerate + NADH + H+ (R01752, EC 1.2.1.3). Catalysed by aldehyde dehydrogenase (NAD+): OVN18_10910.
D-Glycerate => 2-Phospho-D-glycerate. D-Glycerate + ATP <=> 2-Phospho-D-glycerate + ADP (R08572, EC 2.7.1.165). Catalysed by glycerate 2-kinase: OVN18_03040.
Glycerol <=> D-Glyceraldehyde. Glycerol + NADP+ <=> D-Glyceraldehyde + NADPH + H+ (R01041, EC 1.1.1.2). Catalysed by alcohol dehydrogenase (NADP+): OVN18_04865.
